UMP biosynthesis via de novo pathway in Mycolicibacterium chlorophenolicum

Class: Pyrimidine metabolism. Proteins placed by automatic annotation (unreviewed entries).

Sub-pathway: (S)-dihydroorotate from bicarbonate
Step 1 of 3: carbamoyl-phosphate synthase (glutamine-hydrolyzing) (EC 6.3.5.5); glutaminase (EC 3.5.1.2). Genes: carA (MCHLDSM_01995, A0A0J6W6G8)
  hydrogencarbonate + L-glutamine + 2 ATP + H2O = carbamoyl phosphate + L-glutamate + 2 ADP + phosphate + 2 H(+) [RHEA:18633]
  L-glutamine + H2O = L-glutamate + NH4(+) [RHEA:15889]
Step 1 of 3: carbamoyl-phosphate synthase (glutamine-hydrolyzing) (EC 6.3.5.5); carbamoyl-phosphate synthase (ammonia) (EC 6.3.4.16). Genes: carB (MCHLDSM_01994, A0A0J6W8A4)
  hydrogencarbonate + L-glutamine + 2 ATP + H2O = carbamoyl phosphate + L-glutamate + 2 ADP + phosphate + 2 H(+) [RHEA:18633]
  hydrogencarbonate + NH4(+) + 2 ATP = carbamoyl phosphate + 2 ADP + phosphate + 2 H(+) [RHEA:18029]
Step 2 of 3: aspartate carbamoyltransferase (EC 2.1.3.2). Genes: pyrB (MCHLDSM_01998, A0A0J6W8Y7)
  carbamoyl phosphate + L-aspartate = N-carbamoyl-L-aspartate + phosphate + H(+) [RHEA:20013]
Step 3 of 3: dihydroorotase (EC 3.5.2.3). Genes: pyrC (MCHLDSM_01997, A0A0J6Z0E9)
  (S)-dihydroorotate + H2O = N-carbamoyl-L-aspartate + H(+) [RHEA:24296]

Sub-pathway: orotate from (S)-dihydroorotate (quinone route)
Step 1 of 1: dihydroorotate dehydrogenase (quinone) (EC 1.3.5.2). Genes: pyrD (MCHLDSM_03310, A0A0J6W0A4)
  (S)-dihydroorotate + a quinone = orotate + a quinol [RHEA:30187]

Sub-pathway: UMP from orotate
Step 1 of 2: orotate phosphoribosyltransferase (EC 2.4.2.10). Genes: pyrE_3 (MCHLDSM_05120, A0A0J6VL02)
  orotidine 5'-phosphate + diphosphate = orotate + 5-phospho-alpha-D-ribose 1-diphosphate [RHEA:10380]
Step 2 of 2: orotidine-5'-phosphate decarboxylase (EC 4.1.1.23). Genes: pyrF (MCHLDSM_01993, A0A0J6W8Y2)
  orotidine 5'-phosphate + H(+) = UMP + CO2 [RHEA:11596]
